L-lysine degradation via saccharopine pathway in Heterobasidion irregulare TC 32-1

Class: Amino-acid degradation. Proteins placed by automatic annotation (unreviewed entries).

Other members. Genes: HETIRDRAFT_411257 (W4JYY1), HETIRDRAFT_235542 (W4K489)
